Organism: Phyllobacterium zundukense Tri-48 RCAM 03910, genome GCF_002764115.1 (Alphaproteobacteria); 6 of 11 orthologous groups of one pathway present.

- ThiC, 4-amino-2-methyl-5-hydroxymethylpyrimidine (HMP) synthase ThiC (COG0422; EC 4.1.99.17): BLM14_RS05275 (WP_100001042.1, 605 aa)
- ThiD, Hydroxymethylpyrimidine/phosphomethylpyrimidine kinase (COG0351; EC 2.7.1.49;EC 2.7.4.7): BLM14_RS16615 (WP_100000407.1, 275 aa)
- ThiS, Sulfur carrier protein ThiS (COG2104): BLM14_RS05285 (WP_099998423.1, 65 aa)
- ThiE, Thiamine monophosphate synthase (COG0352; EC 2.5.1.3): BLM14_RS01560 (WP_099997791.1, 218 aa), BLM14_RS16620 (WP_100000408.1, 221 aa)
- ThiG, Thiazole synthase ThiGH, ThiG subunit (COG2022; EC 2.8.1.10): BLM14_RS05290 (WP_099998424.1, 257 aa)
- ThiN, Thiamine pyrophosphokinase (COG1564; EC 2.7.6.2): BLM14_RS00845 (WP_099997674.1, 211 aa)
Not found in this genome: ThiI (COG0301), ThiH (COG1060), ThiL (COG0611), ThiM (COG2145), ThiR (COG1992)

Pathway or system: Thiamine biosynthesis.
